Prolonged ERK activation events

Organism: Bos taurus
Source: Reactome R-BTA-169893; GO: MAPK cascade (GO:0000165)

Inferred computationally, by protein orthology, from the curated human pathway; names of forms and residue numbers follow that pathway's proteins.

PMID: 12765839, 9069267

Parent pathway: Signalling to ERKs
Child pathways:
- Frs2-mediated activation
- ARMS-mediated activation

Genes (sub-pathways included) (13): BRAF, CRK, FRS2, G3N016, KIDINS220, MAP2K1, MAPK1, MAPK3, NGF, NTRK1, RAP1A, RAPGEF1, YWHAB